Organism: Streptococcus constellatus subsp. pharyngis SK1060 = CCUG 46377. Proteins placed by automatic annotation (unreviewed entries).

Member: glucose-1-phosphate adenylyltransferase (EC 2.7.7.27). Genes: glgC (ANG5_0178, F9P597)
  alpha-D-glucose 1-phosphate + ATP + H(+) = ADP-alpha-D-glucose + diphosphate [RHEA:12120]
Member: starch synthase (EC 2.4.1.21). Genes: glgA (ANG5_0176, U2ZM86)
  [(1->4)-alpha-D-glucosyl](n) + ADP-alpha-D-glucose = [(1->4)-alpha-D-glucosyl](n+1) + ADP + H(+) [RHEA:18189]
Other members. Genes: glgB (ANG5_0179, F9P596)

Pathway: glycogen biosynthesis (glycan biosynthesis) in Streptococcus constellatus subsp. pharyngis SK1060 = CCUG 46377.
